Glycerol degradation via glycerol kinase pathway in Aspergillus fumigatus A1163

Class: Polyol metabolism. Proteins placed by automatic annotation (unreviewed entries).

Other members. Genes: AFUB_068560 (B0Y6Y4), AFUB_074430 (B0Y7N5)
